Malonyl-CoA biosynthesis in Pontibacter burrus

Class: Lipid metabolism. Proteins placed by automatic annotation (unreviewed entries).

Sub-pathway: malonyl-CoA from acetyl-CoA
Step 1 of 1: biotin carboxylase (EC 6.3.4.14). Genes: accC (GXP69_06725, A0A6B3LNB2)
  N(6)-biotinyl-L-lysyl-[protein] + hydrogencarbonate + ATP = N(6)-carboxybiotinyl-L-lysyl-[protein] + ADP + phosphate + H(+) [RHEA:13501]
Step 1 of 1: acetyl-CoA carboxytransferase (EC 2.1.3.15). Genes: accD (GXP69_04300, A0A6B3LTL1), accA (GXP69_14340, A0A6B3LZ17)
  N(6)-carboxybiotinyl-L-lysyl-[protein] + acetyl-CoA = N(6)-biotinyl-L-lysyl-[protein] + malonyl-CoA [RHEA:54728]

Not placed at a step:
Other members. Genes: accC (GXP69_09525, A0A6B3LQ13)
